Organism: Motiliproteus coralliicola. Proteins placed by automatic annotation (unreviewed entries).

Sub-pathway: protein N(6)-(lipoyl)lysine from octanoyl-[acyl-carrier-protein]
Step 1 of 2: lipoyl(octanoyl) transferase (EC 2.3.1.181). Genes: lipB (DV711_00375, A0A369WXL5)
  octanoyl-[ACP] + L-lysyl-[protein] = N(6)-octanoyl-L-lysyl-[protein] + holo-[ACP] + H(+) [RHEA:17665]
Step 2 of 2: lipoyl synthase (EC 2.8.1.8). Genes: lipA (DV711_11930, A0A369WC44), lipA (DV711_00380, A0A369WPT1)
  [[Fe-S] cluster scaffold protein carrying a second [4Fe-4S](2+) cluster] + N(6)-octanoyl-L-lysyl-[protein] + 2 oxidized [2Fe-2S]-[ferredoxin] + 2 S-adenosyl-L-methionine + 4 H(+) = [[Fe-S] cluster scaffold protein] + N(6)-[(R)-dihydrolipoyl]-L-lysyl-[protein] + 4 Fe(3+) + 2 hydrogen sulfide + 2 5'-deoxyadenosine + 2 L-methionine + 2 reduced [2Fe-2S]-[ferredoxin] [RHEA:16585]

Pathway: protein lipoylation via endogenous pathway (protein modification) in Motiliproteus coralliicola.
